Amino acid biosynthesis

Organism: Oryza meyeriana var. granulata
Source: Plant Reactome R-OGR-5655122; GO: amino acid biosynthetic process (GO:0008652)

Inferred computationally, by protein orthology, from the curated rice pathway; names of forms and residue numbers follow that pathway's proteins.

Part of: Amino acid metabolism
Contains the pathways:
- Alanine biosynthesis III
- Beta-alanine biosynthesis I
- Beta-alanine biosynthesis II
- Beta-alanine biosynthesis III
- Beta-alanine betaine biosynthesis
- Arginine biosynthesis
- Arginine biosynthesis II (acetyl cycle)
- Arginine degradation
- Asparagine biosynthesis
- Asparagine biosynthesis III
- Aspartate biosynthesis I
- Canavanine biosynthesis
- Citrulline biosynthesis
- Cysteine biosynthesis I
- Glutamate biosynthesis I
- Glutamate biosynthesis IV
- Glutamate biosynthesis V
- Glutamine biosynthesis I
- Glycine biosynthesis I
- Histidine biosynthesis I
- Homoserine biosynthesis
- Isoleucine biosynthesis from threonine
- Leucine biosynthesis
- Lysine biosynthesis I
- Lysine biosynthesis II
- Lysine biosynthesis VI
- Methionine biosynthesis II
- Ornithine biosynthesis
- Phenylalanine biosynthesis I
- Tryptophan biosynthesis
- Proline biosynthesis I
- Proline biosynthesis V (from arginine)
- Threonine biosynthesis from homoserine
- Valine biosynthesis
- Chorismate biosynthesis
- Glycine betaine biosynthesis III

Members (sub-pathways included) (607): GrLcomp100074_c0_seq1, GrLcomp100170_c0_seq1, GrLcomp100170_c0_seq2, GrLcomp100170_c0_seq3, GrLcomp100714_c0_seq1, GrLcomp100747_c0_seq1, GrLcomp100838_c0_seq1, GrLcomp100899_c0_seq1, GrLcomp100899_c0_seq2, GrLcomp100992_c0_seq1, GrLcomp100992_c0_seq2, GrLcomp100992_c0_seq3, GrLcomp101225_c0_seq1, GrLcomp101316_c0_seq1, GrLcomp101394_c0_seq1, GrLcomp101461_c0_seq1, GrLcomp101461_c0_seq5, GrLcomp101588_c1_seq1, GrLcomp101588_c1_seq2, GrLcomp101588_c1_seq3, GrLcomp101588_c1_seq4, GrLcomp101588_c1_seq5, GrLcomp101650_c0_seq10, GrLcomp101650_c0_seq11, GrLcomp101650_c0_seq12, GrLcomp101650_c0_seq13, GrLcomp101650_c0_seq14, GrLcomp101650_c0_seq15, GrLcomp101650_c0_seq16, GrLcomp101650_c0_seq17, GrLcomp101650_c0_seq18, GrLcomp101650_c0_seq19, GrLcomp101650_c0_seq20, GrLcomp101650_c0_seq21, GrLcomp101650_c0_seq22, GrLcomp101650_c0_seq23, GrLcomp101650_c0_seq24, GrLcomp101650_c0_seq25, GrLcomp101650_c0_seq26, GrLcomp101650_c0_seq3, GrLcomp101650_c0_seq4, GrLcomp101650_c0_seq8, GrLcomp101650_c0_seq9, GrLcomp101699_c0_seq2, GrLcomp101699_c0_seq3, GrLcomp101699_c0_seq4, GrLcomp101699_c0_seq5, GrLcomp101736_c0_seq8, GrLcomp101760_c0_seq1, GrLcomp102014_c0_seq1, GrLcomp102434_c0_seq1, GrLcomp102434_c0_seq2, GrLcomp102434_c0_seq3, GrLcomp102434_c0_seq4, GrLcomp102434_c0_seq5, GrLcomp102434_c0_seq6, GrLcomp102434_c0_seq7, GrLcomp102434_c0_seq8, GrLcomp102434_c0_seq9, GrLcomp102475_c1_seq7, GrLcomp102475_c1_seq8, GrLcomp102475_c1_seq9, GrLcomp102721_c0_seq1, GrLcomp102730_c0_seq1, GrLcomp102730_c0_seq2, GrLcomp102785_c0_seq1, GrLcomp102785_c0_seq10, GrLcomp102785_c0_seq2, GrLcomp102785_c0_seq3, GrLcomp102785_c0_seq4, GrLcomp102785_c0_seq5, GrLcomp102785_c0_seq6, GrLcomp102785_c0_seq9, GrLcomp102935_c0_seq1, GrLcomp102935_c0_seq2, GrLcomp102935_c0_seq3, GrLcomp102935_c0_seq4, GrLcomp102935_c0_seq5, GrLcomp102935_c0_seq7, GrLcomp103184_c0_seq1, GrLcomp103317_c0_seq1, GrLcomp103572_c0_seq1, GrLcomp103572_c0_seq3, GrLcomp103572_c0_seq6, GrLcomp103572_c0_seq9, GrLcomp103767_c0_seq1, GrLcomp104148_c0_seq1, GrLcomp104148_c0_seq2, GrLcomp104148_c0_seq5, GrLcomp104148_c0_seq6, GrLcomp104155_c0_seq1, GrLcomp104227_c0_seq3, GrLcomp104295_c0_seq1, GrLcomp104463_c0_seq1, GrLcomp105036_c0_seq1, GrLcomp105293_c0_seq1, GrLcomp105364_c1_seq1, GrLcomp105364_c1_seq2, GrLcomp105648_c0_seq1, GrLcomp105678_c2_seq1, GrLcomp105678_c2_seq2, GrLcomp105678_c2_seq3, GrLcomp105678_c2_seq4, GrLcomp105766_c0_seq1, GrLcomp105780_c0_seq1, GrLcomp105780_c0_seq2, GrLcomp105815_c0_seq1, GrLcomp105926_c0_seq1, GrLcomp106257_c0_seq1, GrLcomp106279_c0_seq1, GrLcomp106279_c0_seq2, GrLcomp106305_c0_seq11, GrLcomp106305_c0_seq14, GrLcomp106305_c0_seq15, GrLcomp106305_c0_seq16, GrLcomp106305_c0_seq19, GrLcomp106305_c0_seq20, GrLcomp106305_c0_seq5, GrLcomp106618_c0_seq5, GrLcomp106790_c0_seq1, GrLcomp107195_c0_seq1, GrLcomp107230_c0_seq13, GrLcomp107230_c0_seq14, GrLcomp107230_c0_seq5, GrLcomp107230_c0_seq6, GrLcomp107604_c0_seq21, GrLcomp107604_c0_seq22, GrLcomp107604_c0_seq3, GrLcomp107646_c0_seq2, GrLcomp107646_c0_seq3, GrLcomp107968_c0_seq10, GrLcomp107968_c0_seq12, GrLcomp107968_c0_seq15, GrLcomp107968_c0_seq24, GrLcomp107968_c0_seq25, GrLcomp107968_c0_seq26, GrLcomp107968_c0_seq32, GrLcomp107968_c0_seq33, GrLcomp107968_c0_seq34, GrLcomp107968_c0_seq37, GrLcomp107968_c0_seq6, GrLcomp108091_c0_seq1, GrLcomp108365_c0_seq14, GrLcomp108365_c0_seq16, GrLcomp108365_c0_seq32, GrLcomp108365_c0_seq38, GrLcomp108365_c0_seq42, GrLcomp108365_c0_seq50, GrLcomp108422_c0_seq10, GrLcomp108422_c0_seq11, GrLcomp108422_c0_seq12, GrLcomp108422_c0_seq15, GrLcomp108422_c0_seq2, GrLcomp108422_c0_seq21, GrLcomp108422_c0_seq22, GrLcomp108422_c0_seq23, GrLcomp108422_c0_seq25, GrLcomp108422_c0_seq27, GrLcomp108422_c0_seq28, GrLcomp108422_c0_seq30, GrLcomp108422_c0_seq31, GrLcomp108422_c0_seq32, GrLcomp108422_c0_seq33, GrLcomp108422_c0_seq34, GrLcomp108422_c0_seq35, GrLcomp108422_c0_seq36, GrLcomp108422_c0_seq37, GrLcomp108422_c0_seq38, GrLcomp108422_c0_seq39, GrLcomp108422_c0_seq40, GrLcomp108422_c0_seq41, GrLcomp108422_c0_seq42, GrLcomp108422_c0_seq43, GrLcomp108422_c0_seq44, GrLcomp108422_c0_seq45, GrLcomp108422_c0_seq46, GrLcomp108422_c0_seq47, GrLcomp108422_c0_seq48, GrLcomp108422_c0_seq5, GrLcomp108422_c0_seq50, GrLcomp108422_c0_seq51, GrLcomp108422_c0_seq52, GrLcomp108422_c0_seq53, GrLcomp108422_c0_seq54, GrLcomp108422_c0_seq55, GrLcomp108422_c0_seq56, GrLcomp108422_c0_seq57, GrLcomp108422_c0_seq58, GrLcomp108422_c0_seq59, GrLcomp108422_c0_seq61, GrLcomp108422_c0_seq62, GrLcomp108422_c0_seq65, GrLcomp108422_c0_seq66, GrLcomp108422_c0_seq67, GrLcomp108422_c0_seq68, GrLcomp108422_c0_seq7, GrLcomp108422_c0_seq8, GrLcomp108422_c0_seq9, GrLcomp108493_c0_seq13, GrLcomp108493_c0_seq17, GrLcomp108493_c0_seq20, GrLcomp108493_c0_seq28, GrLcomp108493_c0_seq31, GrLcomp108493_c0_seq44, GrLcomp108493_c0_seq46, GrLcomp108493_c0_seq47, GrLcomp108493_c0_seq48, GrLcomp108493_c0_seq49, GrLcomp108493_c0_seq50, GrLcomp108493_c0_seq51, GrLcomp108493_c0_seq63, GrLcomp108493_c0_seq7, GrLcomp108493_c0_seq9, GrLcomp108553_c0_seq1, GrLcomp108613_c0_seq1, GrLcomp108813_c0_seq3, GrLcomp108813_c0_seq4, GrLcomp108866_c0_seq1, GrLcomp108866_c0_seq2, GrLcomp108933_c0_seq1, GrLcomp109065_c0_seq1, GrLcomp109091_c0_seq1, GrLcomp109091_c0_seq2, GrLcomp109221_c0_seq6, GrLcomp109378_c0_seq13, GrLcomp109378_c0_seq14, GrLcomp109378_c0_seq18, GrLcomp109378_c0_seq19, GrLcomp109378_c0_seq20, GrLcomp109378_c0_seq21, GrLcomp109378_c0_seq23, GrLcomp109378_c0_seq30, GrLcomp109378_c0_seq32, GrLcomp109378_c0_seq35, GrLcomp109378_c0_seq36, GrLcomp109378_c0_seq4, GrLcomp109378_c0_seq40, GrLcomp109378_c0_seq41, GrLcomp109378_c0_seq43, GrLcomp109378_c0_seq44, GrLcomp109378_c0_seq45, GrLcomp109378_c0_seq46, GrLcomp109378_c0_seq47, GrLcomp109378_c0_seq48, GrLcomp109378_c0_seq49, GrLcomp109378_c0_seq50, GrLcomp109378_c0_seq51, GrLcomp109378_c0_seq52, GrLcomp109378_c0_seq53, GrLcomp109378_c0_seq54, GrLcomp109378_c0_seq55, GrLcomp109378_c0_seq56, GrLcomp109378_c0_seq57, GrLcomp109378_c0_seq60, GrLcomp109378_c0_seq7, GrLcomp109378_c0_seq8, GrLcomp109381_c1_seq4, GrLcomp109381_c1_seq5, GrLcomp109381_c1_seq7, GrLcomp109381_c1_seq8, GrLcomp109539_c0_seq1, GrLcomp109616_c0_seq1, GrLcomp109616_c0_seq10, GrLcomp109616_c0_seq11, GrLcomp109616_c0_seq12, GrLcomp109616_c0_seq13, GrLcomp109616_c0_seq2, GrLcomp109616_c0_seq3, GrLcomp109616_c0_seq4, GrLcomp109616_c0_seq5, GrLcomp109616_c0_seq6, GrLcomp109616_c0_seq7, GrLcomp109616_c0_seq8, GrLcomp109616_c0_seq9, GrLcomp109664_c0_seq1, GrLcomp109664_c0_seq10, GrLcomp109664_c0_seq11, GrLcomp109664_c0_seq12, GrLcomp109664_c0_seq13, GrLcomp109664_c0_seq14, GrLcomp109664_c0_seq2, GrLcomp109664_c0_seq3, GrLcomp109664_c0_seq4, GrLcomp109664_c0_seq5, GrLcomp109664_c0_seq6, GrLcomp109664_c0_seq7, GrLcomp109664_c0_seq8, GrLcomp109664_c0_seq9, GrLcomp109761_c0_seq7, GrLcomp110012_c0_seq45, GrLcomp110022_c0_seq14, GrLcomp110153_c0_seq10, GrLcomp110153_c0_seq11, GrLcomp110153_c0_seq12, GrLcomp110153_c0_seq13, GrLcomp110153_c0_seq14, GrLcomp110153_c0_seq15, GrLcomp110153_c0_seq16, GrLcomp110153_c0_seq17, GrLcomp110153_c0_seq18, GrLcomp110153_c0_seq19, GrLcomp110153_c0_seq20, GrLcomp110153_c0_seq21, GrLcomp110153_c0_seq22, GrLcomp110153_c0_seq23, GrLcomp110153_c0_seq24, GrLcomp110153_c0_seq25, GrLcomp110153_c0_seq26, GrLcomp110153_c0_seq27, GrLcomp110153_c0_seq28, GrLcomp110153_c0_seq29, GrLcomp110153_c0_seq30, GrLcomp110153_c0_seq31, GrLcomp110153_c0_seq32, GrLcomp110153_c0_seq33, GrLcomp110153_c0_seq34, GrLcomp110153_c0_seq35, GrLcomp110153_c0_seq36, GrLcomp110153_c0_seq41, GrLcomp110153_c0_seq42, GrLcomp110153_c0_seq43, GrLcomp110153_c0_seq44, GrLcomp110153_c0_seq5, GrLcomp110153_c0_seq6, GrLcomp110153_c0_seq7, GrLcomp110153_c0_seq8, GrLcomp110153_c0_seq9, GrLcomp110212_c0_seq58, GrLcomp110309_c0_seq15, GrLcomp112382_c0_seq1, GrLcomp113841_c0_seq1, GrLcomp126003_c0_seq1, GrLcomp136634_c0_seq1, GrLcomp139703_c0_seq1, GrLcomp147834_c0_seq1, GrLcomp162258_c0_seq1, GrLcomp167703_c0_seq1, GrLcomp1770198_c0_seq1, GrLcomp29426_c0_seq1, GrLcomp29426_c0_seq2, GrLcomp29474_c0_seq1, GrLcomp29693_c0_seq1, GrLcomp30074_c0_seq1, GrLcomp30280_c0_seq1, GrLcomp30397_c0_seq1, GrLcomp30402_c0_seq1, GrLcomp30407_c0_seq1, GrLcomp30507_c0_seq1, GrLcomp30868_c0_seq1, GrLcomp31022_c0_seq1, GrLcomp31196_c0_seq1, GrLcomp32766_c0_seq1, GrLcomp33540_c0_seq1, GrLcomp35048_c0_seq1, GrLcomp44755_c0_seq1, GrLcomp50548_c0_seq1, GrLcomp56045_c0_seq1, GrLcomp57863_c0_seq1, GrLcomp57863_c0_seq2, GrLcomp58079_c0_seq1, GrLcomp58079_c0_seq2, GrLcomp58102_c0_seq1, GrLcomp58110_c0_seq1, GrLcomp58146_c0_seq1, GrLcomp58192_c0_seq1, GrLcomp58192_c0_seq2, GrLcomp58327_c0_seq2, GrLcomp58484_c0_seq1, GrLcomp58582_c0_seq1, GrLcomp58582_c0_seq2, GrLcomp58582_c0_seq3, GrLcomp58617_c0_seq1, GrLcomp58754_c0_seq1, GrLcomp58793_c0_seq1, GrLcomp58849_c0_seq1, GrLcomp58919_c0_seq1, GrLcomp58940_c0_seq1, GrLcomp58978_c0_seq1, GrLcomp59032_c0_seq1, GrLcomp59615_c0_seq1, GrLcomp60055_c0_seq1, GrLcomp60525_c0_seq1, GrLcomp60525_c0_seq2, GrLcomp60525_c0_seq3, GrLcomp60525_c0_seq4, GrLcomp60589_c0_seq1, GrLcomp60589_c0_seq2, GrLcomp60786_c0_seq1, GrLcomp60816_c0_seq1, GrLcomp61070_c0_seq1, GrLcomp61209_c0_seq1, GrLcomp61318_c0_seq1, GrLcomp61318_c0_seq2, GrLcomp61392_c0_seq1, GrLcomp62031_c0_seq1, GrLcomp62182_c0_seq1, GrLcomp62469_c0_seq1, GrLcomp62643_c0_seq1, GrLcomp62908_c0_seq1, GrLcomp62908_c0_seq2, GrLcomp63623_c0_seq1, GrLcomp63623_c0_seq2, GrLcomp68075_c0_seq1, GrLcomp69148_c0_seq1, GrLcomp73232_c0_seq1, GrLcomp73232_c0_seq2, GrLcomp73578_c0_seq1, GrLcomp73578_c0_seq2, GrLcomp74880_c0_seq1, GrLcomp75383_c0_seq1, GrLcomp75464_c0_seq1, GrLcomp75464_c0_seq2, GrLcomp75464_c0_seq4, GrLcomp76065_c0_seq1, GrLcomp76249_c0_seq1, GrLcomp76668_c0_seq1, GrLcomp76716_c0_seq1, GrLcomp76900_c0_seq1, GrLcomp77441_c0_seq1, GrLcomp77441_c0_seq2, GrLcomp77537_c0_seq1, GrLcomp77537_c0_seq2, GrLcomp77714_c0_seq1, GrLcomp78008_c0_seq1, GrLcomp78017_c0_seq1, GrLcomp78099_c0_seq1, GrLcomp78106_c0_seq1, GrLcomp78113_c0_seq1, GrLcomp78113_c0_seq2, GrLcomp78113_c0_seq3, GrLcomp78386_c1_seq2, GrLcomp79001_c0_seq1, GrLcomp79080_c0_seq1, GrLcomp79463_c0_seq1, GrLcomp80103_c0_seq1, GrLcomp80275_c0_seq1, GrLcomp80924_c0_seq1, GrLcomp81050_c0_seq1, GrLcomp81180_c0_seq1, GrLcomp81235_c0_seq1, GrLcomp81235_c0_seq2, GrLcomp81365_c0_seq1, GrLcomp81466_c0_seq1, GrLcomp81495_c0_seq1, GrLcomp81876_c0_seq1, GrLcomp82243_c0_seq1, GrLcomp82366_c0_seq1, GrLcomp82459_c0_seq1, GrLcomp82524_c0_seq1, GrLcomp82524_c0_seq2, GrLcomp82866_c0_seq1, GrLcomp82885_c0_seq1, GrLcomp83123_c0_seq1, GrLcomp83128_c0_seq1, GrLcomp83187_c0_seq1, GrLcomp83187_c0_seq2, GrLcomp83569_c0_seq1, GrLcomp83569_c0_seq2, GrLcomp83690_c0_seq1, GrLcomp83690_c0_seq2, GrLcomp83847_c0_seq1, GrLcomp83880_c0_seq1, GrLcomp83908_c0_seq1, GrLcomp83908_c0_seq2, GrLcomp83926_c0_seq1, GrLcomp83937_c0_seq1, GrLcomp83937_c0_seq2, GrLcomp83963_c0_seq1, GrLcomp83963_c0_seq2, GrLcomp84073_c0_seq1, GrLcomp84170_c0_seq1, GrLcomp84170_c0_seq2, GrLcomp84170_c0_seq3, GrLcomp84171_c0_seq1, GrLcomp84171_c0_seq2, GrLcomp84264_c0_seq1, GrLcomp84347_c0_seq1, GrLcomp84347_c0_seq2, GrLcomp84414_c0_seq1, GrLcomp84417_c0_seq1, GrLcomp85297_c0_seq1, GrLcomp85297_c0_seq2, GrLcomp85297_c0_seq3, GrLcomp85497_c0_seq1, GrLcomp85497_c0_seq2, GrLcomp85524_c0_seq1, GrLcomp87191_c0_seq1, GrLcomp87590_c0_seq1, GrLcomp87672_c0_seq1, GrLcomp87672_c0_seq2, GrLcomp87837_c0_seq1, GrLcomp87930_c0_seq1, GrLcomp88227_c0_seq1, GrLcomp88318_c0_seq1, GrLcomp88341_c1_seq1, GrLcomp88365_c0_seq1, GrLcomp88567_c0_seq1, GrLcomp88737_c0_seq1, GrLcomp89067_c0_seq1, GrLcomp89067_c0_seq2, GrLcomp89067_c0_seq3, GrLcomp89067_c0_seq4, GrLcomp89067_c0_seq5, GrLcomp89067_c0_seq6, GrLcomp89080_c0_seq1, GrLcomp89080_c0_seq2, GrLcomp89175_c0_seq1, GrLcomp89214_c0_seq1, GrLcomp89531_c0_seq1, GrLcomp89531_c0_seq2, GrLcomp89564_c0_seq1, GrLcomp89565_c0_seq1, GrLcomp89565_c0_seq2, GrLcomp89598_c0_seq1, GrLcomp89863_c0_seq1, GrLcomp89863_c0_seq2, GrLcomp90056_c0_seq1, GrLcomp90155_c0_seq1, GrLcomp90188_c0_seq1, GrLcomp90546_c0_seq1, GrLcomp90618_c0_seq1, GrLcomp90824_c0_seq1, GrLcomp90824_c0_seq2, GrLcomp90824_c0_seq3, GrLcomp90940_c0_seq1, GrLcomp90940_c0_seq2, GrLcomp91280_c0_seq1, GrLcomp91327_c0_seq1, GrLcomp92084_c0_seq1, GrLcomp92130_c0_seq1, GrLcomp92130_c0_seq2, GrLcomp92303_c0_seq1, GrLcomp92317_c0_seq1, GrLcomp92824_c0_seq1, GrLcomp93505_c0_seq1, GrLcomp93505_c0_seq2, GrLcomp93505_c0_seq3, GrLcomp93512_c0_seq1, GrLcomp93512_c0_seq2, GrLcomp93644_c0_seq1, GrLcomp93818_c0_seq1, GrLcomp93921_c1_seq1, GrLcomp93936_c0_seq1, GrLcomp94255_c0_seq1, GrLcomp95030_c0_seq1, GrLcomp95051_c0_seq1, GrLcomp95051_c0_seq2, GrLcomp95051_c0_seq3, GrLcomp95051_c0_seq4, GrLcomp95051_c0_seq5, GrLcomp95051_c0_seq6, GrLcomp95051_c0_seq7, GrLcomp95051_c0_seq8, GrLcomp95116_c0_seq1, GrLcomp95116_c0_seq2, GrLcomp95237_c0_seq1, GrLcomp95246_c0_seq1, GrLcomp95323_c0_seq1, GrLcomp95490_c0_seq1, GrLcomp95490_c0_seq2, GrLcomp95570_c0_seq1, GrLcomp95877_c0_seq1, GrLcomp95952_c0_seq1, GrLcomp96140_c0_seq1, GrLcomp96975_c0_seq1, GrLcomp97027_c0_seq1, GrLcomp97208_c0_seq1, GrLcomp97208_c0_seq2, GrLcomp97208_c0_seq3, GrLcomp97208_c0_seq5, GrLcomp97208_c0_seq6, GrLcomp97208_c0_seq7, GrLcomp97208_c0_seq8, GrLcomp97486_c0_seq1, GrLcomp97486_c0_seq2, GrLcomp97486_c0_seq5, GrLcomp97816_c1_seq1, GrLcomp98231_c0_seq1, GrLcomp98237_c0_seq1, GrLcomp98237_c0_seq2, GrLcomp98518_c1_seq1, GrLcomp98549_c0_seq1, GrLcomp98700_c0_seq1, GrLcomp98700_c0_seq10, GrLcomp98700_c0_seq11, GrLcomp98700_c0_seq12, GrLcomp98700_c0_seq13, GrLcomp98700_c0_seq14, GrLcomp98700_c0_seq15, GrLcomp98700_c0_seq16, GrLcomp98700_c0_seq4, GrLcomp98700_c0_seq5, GrLcomp98700_c0_seq9, GrLcomp99155_c1_seq1, GrLcomp99199_c0_seq1, GrLcomp99361_c0_seq1, GrLcomp99419_c0_seq1, GrLcomp99419_c0_seq2, GrLcomp99440_c0_seq1, GrLcomp99440_c0_seq2, GrLcomp99440_c0_seq3, GrLcomp99440_c0_seq4, GrLcomp99693_c0_seq1, GrLcomp99693_c0_seq2, GrLcomp99693_c0_seq3, GrLcomp99693_c0_seq4, GrLcomp99770_c1_seq1